# Penicillin and cephalosporin biosynthesis - Subtercola sp. PAMC28395
KEGG pathway subt00311
Organism: Subtercola sp. PAMC28395 (Prokaryotes > Bacteria > Actinomycetota > Subtercola)
The steps and any description are KEGG's general ones. This genome's genes are matched to them by orthology.
Class: Metabolism > Biosynthesis of other secondary metabolites

[Reactions]
  Cephalosporin C => Deacetylcephalosporin C. Cephalosporin C + H2O <=> Deacetylcephalosporin C + Acetate (R03062, EC 3.1.1.41). Catalysed by cephalosporin-C deacetylase: KPL76_04915.

[Other genes on the map]
  KPL76_04780: class
